Protein biosynthesis > ribosome biogenesis > large ribosomal subunit (LSU) > LSU processome > 60S ribosomal subunit cytoplasmic maturation > maturation factor (GDP1)
Tarenaya hassleriana, MapMan bin assignment (PLAZA 5.0)

Identifier: 17.1.2.2.3.7
Parent bin: Protein biosynthesis > ribosome biogenesis > large ribosomal subunit (LSU) > LSU processome > 60S ribosomal subunit cytoplasmic maturation

Genes assigned to this bin (1):
- THA.LOC104817794
